Lipoprotein biosynthesis (N-acyl transfer) in Treponema saccharophilum DSM 2985

Class: Protein modification. Proteins placed by automatic annotation (unreviewed entries).

Member: apolipoprotein N-acyltransferase (EC 2.3.1.269). Genes: lnt (TresaDRAFT_0067, H7ENW1)
  N-terminal S-1,2-diacyl-sn-glyceryl-L-cysteinyl-[lipoprotein] + a glycerophospholipid = N-acyl-S-1,2-diacyl-sn-glyceryl-L-cysteinyl-[lipoprotein] + a 2-acyl-sn-glycero-3-phospholipid + H(+) [RHEA:48228]
